Organism: Sphingorhabdus wooponensis. Proteins placed by automatic annotation (unreviewed entries).

Sub-pathway: FAD from FMN
Step 1 of 1: FAD synthase (EC 2.7.7.2); riboflavin kinase (EC 2.7.1.26). Genes: D7D48_00220 (A0A3R8Q424)
  FMN + ATP + H(+) = FAD + diphosphate [RHEA:17237]
  riboflavin + ATP = FMN + ADP + H(+) [RHEA:14357]

Pathway: FAD biosynthesis (cofactor biosynthesis) in Sphingorhabdus wooponensis.
